366616.6 (emmamglass/ProbioticsAndWomensHealth): Amino sugar and nucleotide sugar metabolism
Organism: Haematobacter missouriensis
16 reactions and 17 genes.
The model file names no subsystems; reactions are grouped by the subsystem or pathway that their identifiers have in BiGG, VMH, KEGG or MetaCyc, so a group may be only a fragment of its pathway.
Identifiers like lit:FPZ52_13925 are KEGG genes, often of other species, which seem to stand in for this genome's matching genes.

- UDP-MurNAc + NADP <-> UDP-N-acetylglucosamine enolpyruvate + NADPH + H+ in the cytosol. UDP-N-acetylmuramate:NADP+ oxidoreductase (EC 1.1.1.158, 1.3.1.98), encoded by lit:FPZ52_13925 or hml:HmaOT1_04315 or hml:HmaOT1_00420.
- UDP-MurNAc + NAD <-> NADH + H+ + UDP-N-acetylglucosamine enolpyruvate in the cytosol. UDP-N-acetylmuramate:NADP+ oxidoreductase (EC 1.1.1.158, 1.3.1.98), encoded by lit:FPZ52_13925 or hml:HmaOT1_04315 or hml:HmaOT1_00420.
- Chitobiose + H2O <-> 2 N-Acetyl-beta-D-glucosamine in the cytosol. chitobiose N-acetylglucosaminohydrolase (EC 3.2.1.52), encoded by ark:D6B99_12610 or hml:HmaOT1_11485.
- NeuNGc + CTP -> CMP-NeuNGc + PPi + H+ in the cytosol. Ctp:N-Glycoloylneuraminate Cytidylyltransferase (EC 2.7.7.43), encoded by psai:C3B54_111625.
- N-Acetyl-D-glucosamine 6-phosphate + H2O <-> Acetate + D-Glucosamine phosphate in the cytosol. N-Acetyl-D-glucosamine-6-phosphate amidohydrolase (EC 3.5.1.25), encoded by aey:CDG81_22320.
- D-Glucosamine phosphate <-> D-Glucosamine1-phosphate in the cytosol. Phosphoglucosamine Mutase (EC 5.4.2.10), encoded by hml:HmaOT1_04695.
- D-Glucosamine1-phosphate + Acetyl-CoA -> CoA + H+ + N-Acetyl-D-glucosamine1-phosphate in the cytosol. Glucosamine-1-Phosphate N-Acetyltransferase (EC 2.3.1.157), encoded by hml:HmaOT1_06175.
- UTP + N-Acetyl-D-glucosamine1-phosphate <-> UDP-N-acetylglucosamine + PPi in the cytosol. Udp-N-Acetylglucosamine Diphosphorylase (EC 2.7.7.23), encoded by hml:HmaOT1_06175.
- UDP-N-acetylglucosamine + Phosphoenolpyruvate -> UDP-N-acetylglucosamine enolpyruvate + Phosphate in the cytosol. Phosphoenolpyruvate:Udp-N-Acetyl-D-Glucosamine 1-Carboxyvinyl-Transferase (EC 2.5.1.7), encoded by con:TQ29_14400 or mpli:E1742_16830 or ars:ADJ73_13175 or halo:BWR19_10150.
- UDP-N-acetylglucosamine <-> UDP-N-acetyl-D-mannosamine in the cytosol. UDP-N-acetyl-D-glucosamine 2-epimerase (EC 5.1.3.14), encoded by magq:MGMAQ_0727.
- CDP-4-dehydro-3,6-dideoxy-D-glucose + H2O + NAD <-> CDP-4-dehydro-6-deoxy-D-glucose + NADH + H+ in the cytosol. CDP-4-dehydro-3,6-dideoxy-D-glucose:NAD+ 3-oxydoreductase (EC 1.17.1.1), encoded by chae:CH06BL_08480.
- H2O + NADP + CDP-4-dehydro-3,6-dideoxy-D-glucose <-> NADPH + H+ + CDP-4-dehydro-6-deoxy-D-glucose in the cytosol. CDP-4-dehydro-3,6-dideoxy-D-glucose:NADP+ 3-oxydoreductase (EC 1.17.1.1), encoded by chae:CH06BL_08480.
- UDP-L-Ara4O + L-Glutamate <-> UDP-L-Ara4N + 2-Oxoglutarate in the cytosol. rxn07474 (EC 2.6.1.87, 2.6.1.92), encoded by rbd:ALSL_2143.
- N-Acetyl-D-mannosamine + H2O + Phosphoenolpyruvate -> Phosphate + 5-acetamido-3,5-dideoxy-D-glycero-beta-D-galacto-non-2-ulopyranosonate in the cytosol. phosphoenolpyruvate:N-acetyl-D-mannosamine C-(1-carboxyvinyl)transferase (phosphate-hydrolysing, 2-carboxy-2-oxoethyl-forming) (EC 2.5.1.56), encoded by rel:REMIM1_CH00773.
- 5-acetamido-3,5-dideoxy-D-glycero-beta-D-galacto-non-2-ulopyranosonate + CTP -> CMP-N-acetylneuraminate + PPi + H+ in the cytosol. CTP:N-acetylneuraminate cytidylyltransferase (EC 2.7.7.43), encoded by psai:C3B54_111625.
- N-Acetylmannosamine 6-phosphate + H2O + Phosphoenolpyruvate -> N-Acetylneuraminate 9-phosphate + Phosphate in the cytosol. Phosphoenolpyruvate:N-Acetyl-D-Mannosamine-6-Phosphate C-(1-Carboxyvinyl)Transferase (Phosphate-Hydrolysing, 2-Carboxy-2-Oxoethyl-Forming) (EC 2.5.1.56, 2.5.1.57), encoded by rel:REMIM1_CH00773.